# LPERR09G09240 targets (part 2 of 2)

Organism: Leersia perrieri
Source: PlantRegMap
Method: promoter scan with the factor's binding motif, no further support

Genes with the motif in their promoter, continued:
LPERR12G16850 LPERR02G16090 LPERR11G18230 LPERR11G06980 LPERR04G00570 LPERR08G14220 LPERR12G09090 LPERR03G12620 LPERR11G01430 LPERR02G08030 LPERR04G18990 LPERR11G16850 LPERR08G03280 LPERR03G18600 LPERR01G03540 LPERR06G03120 LPERR01G27530 LPERR12G16400 LPERR10G04690 LPERR06G05470 LPERR05G11860 LPERR05G07370 LPERR09G07470 LPERR12G13350 LPERR08G06490
LPERR02G01000 LPERR07G11930 LPERR11G12830 LPERR02G14310 LPERR04G18940 LPERR06G01570 LPERR08G12090 LPERR11G17470 LPERR09G05260 LPERR02G10120 LPERR05G22450 LPERR01G13980 LPERR09G12130 LPERR03G34580 LPERR07G06350 LPERR11G00490 LPERR12G12970 LPERR07G08090 LPERR09G14650 LPERR08G17010 LPERR10G14270 LPERR07G04360 LPERR03G12120 LPERR08G12830 LPERR04G20360
LPERR04G18480 LPERR01G36480 LPERR07G17260 LPERR09G10980 LPERR02G29130 LPERR01G20130 LPERR06G00460 LPERR06G22410 LPERR01G05590 LPERR11G06840 LPERR01G19400 LPERR03G05090 LPERR08G01070 LPERR01G19290 LPERR07G18020 LPERR01G03600 LPERR12G06160 LPERR02G18730 LPERR03G33570 LPERR02G27730 LPERR01G12670 LPERR07G02850 LPERR05G04700 LPERR01G39910 LPERR03G09300
LPERR03G29550 EPlLPEG00000001811 LPERR06G00610 LPERR08G02540 LPERR11G00240 LPERR07G16010 LPERR01G05280 LPERR10G10490 LPERR04G02060 LPERR04G12950 LPERR11G16430 LPERR07G15840 EPlLPEG00000001208 LPERR09G08180 LPERR01G30470 LPERR02G00610 LPERR08G03670 LPERR06G14880 LPERR12G15380 LPERR01G17580 LPERR04G20960 LPERR02G15870 LPERR07G02120 LPERR06G17480 LPERR05G06090
LPERR04G14240 LPERR02G30300 LPERR06G22720 LPERR07G12600 LPERR03G06050 LPERR10G08890 LPERR01G39520 LPERR04G22580 LPERR09G13400 LPERR02G02530 LPERR10G07420 LPERR10G10830 LPERR11G04100 LPERR05G00090 EPlLPEG00000001751 EPlLPEG00000001165 LPERR05G07310 LPERR07G23240 LPERR02G29870 LPERR08G08900 LPERR11G04570 LPERR03G06340 LPERR02G08640 LPERR06G20410 LPERR02G28360
LPERR03G02460 LPERR01G31800 LPERR05G20500 LPERR03G20180 LPERR01G08390 LPERR02G29580 LPERR01G17980 EPlLPEG00000001343 LPERR09G06760 LPERR12G12160 LPERR08G20800 LPERR01G07910 LPERR01G37160 LPERR07G10500 LPERR03G17090 LPERR07G23870 LPERR01G26690 LPERR01G04000 LPERR09G02920 LPERR02G10510 LPERR05G00920 LPERR05G03440 LPERR04G20240 LPERR05G02740 LPERR02G17170
LPERR10G07940 LPERR11G05990 LPERR09G07670 LPERR01G31720 LPERR05G00680 LPERR08G12180 LPERR06G13200 LPERR08G09800 LPERR01G08180 LPERR04G07710 LPERR06G07060 LPERR11G07420 LPERR12G07240 LPERR03G21920 LPERR08G05930 LPERR11G13160 LPERR05G12330 LPERR06G06300 LPERR12G06520 LPERR09G05770 LPERR03G07310 LPERR08G02240 LPERR10G11840 LPERR02G26130 LPERR05G23170
LPERR02G14970 LPERR03G15360 LPERR12G14570 LPERR11G05790 LPERR09G10090 LPERR11G13320 LPERR01G22560 LPERR05G01460 LPERR08G17170 LPERR07G00520 LPERR03G13810 LPERR06G02680 LPERR10G14240 LPERR06G04520 LPERR05G16980 LPERR02G07600 LPERR05G10520 LPERR02G27800 LPERR10G14960 LPERR09G11610 LPERR01G16700 LPERR01G02720 LPERR05G02750 LPERR01G08570 LPERR01G10830
LPERR10G01660 LPERR12G12830 LPERR07G14980 LPERR05G03550 LPERR01G38440 LPERR11G04130 LPERR04G07550 LPERR05G02480 LPERR10G07910 LPERR02G08580 LPERR09G15930 LPERR04G00330 LPERR01G37940 LPERR08G17820 LPERR10G06260 LPERR11G08110 LPERR08G04590 LPERR02G02920 LPERR01G06390 LPERR02G25550 LPERR02G23550 LPERR04G05190 LPERR06G01500 LPERR01G34990 LPERR09G15720
LPERR11G05850 LPERR02G09890 LPERR09G13090 LPERR03G32990 LPERR07G03070 LPERR08G13230 LPERR11G03430 LPERR06G21860 LPERR03G28770 LPERR05G23470 LPERR05G04580 LPERR01G00120 LPERR06G06490 LPERR04G05630 LPERR09G01980 LPERR02G29560 LPERR07G02500 LPERR04G10180 LPERR06G01370 LPERR11G10770 LPERR05G11770 LPERR04G19000 LPERR01G18920 LPERR11G08470 LPERR10G05590
LPERR09G11870 LPERR04G09640 LPERR12G17140 LPERR02G13340 LPERR03G13830 LPERR10G07350 LPERR03G15100 LPERR01G16880 LPERR12G13560 LPERR04G02110 LPERR01G24390 LPERR02G31130 LPERR04G20850 LPERR05G12240 LPERR01G02370 LPERR03G05930 LPERR05G14750 LPERR05G19630 LPERR04G00380 LPERR02G08530 LPERR12G03410 LPERR01G05460 LPERR12G00620 LPERR09G11960 LPERR06G12790
LPERR12G06700 LPERR05G18250 LPERR03G14120 LPERR05G15590 LPERR01G11220 LPERR06G17320 LPERR09G11160 LPERR01G10920 LPERR12G16080 LPERR06G11170 LPERR09G15000 LPERR12G05110 LPERR05G18280 LPERR02G11580 LPERR01G37860 LPERR10G01280 LPERR03G23820 LPERR09G09340 LPERR02G15990 LPERR05G13520 LPERR03G34720 LPERR03G20590 LPERR05G23140 LPERR06G22250 LPERR04G24440
LPERR02G11500 LPERR02G06300 LPERR03G23730 LPERR02G23370 LPERR09G08520 LPERR04G20920 LPERR01G06120 LPERR08G18020 LPERR03G15460 LPERR10G11800 LPERR03G28810 LPERR09G08330 LPERR03G14830 LPERR07G10170 LPERR01G03430 LPERR06G19950 LPERR03G15570 LPERR05G01680 LPERR11G00930 LPERR12G13060 LPERR04G11190 LPERR08G05330 LPERR02G03230 LPERR07G20930 LPERR04G17150
LPERR04G10260 LPERR06G11860 LPERR04G04810 LPERR05G17970 LPERR06G17410 LPERR04G01230 LPERR01G22510 LPERR04G09880 LPERR01G33580 LPERR12G16710 LPERR01G37700 LPERR08G04390 LPERR09G06550 LPERR01G01490 LPERR01G06990 LPERR08G00440 LPERR11G05290 LPERR05G07430 LPERR05G13700 LPERR07G03710 LPERR11G16880 LPERR07G18570 LPERR03G16510 LPERR12G03010 LPERR07G18860
LPERR06G13310 LPERR05G01620 LPERR01G26570 LPERR02G13950 LPERR02G06120 LPERR11G02110 LPERR07G03640 LPERR01G00650 LPERR11G14900 LPERR10G07430 LPERR06G10180 LPERR10G10820 LPERR03G24760 LPERR08G06930 LPERR03G20990 LPERR08G14050 LPERR02G04690 LPERR02G15460 LPERR07G13630 LPERR02G29020 LPERR08G09490 LPERR12G10820 LPERR02G31920 LPERR04G24550 LPERR03G15930
LPERR08G12240 LPERR02G04870 LPERR04G01420 LPERR04G07730 LPERR10G00680 LPERR03G33000 LPERR02G16220 LPERR03G30120 LPERR06G01640 LPERR02G26720 LPERR04G25800 LPERR04G11970 LPERR12G03040 MED6 LPERR07G22480 LPERR11G08430 LPERR09G15850 LPERR06G21030 LPERR12G13340 LPERR01G37370 LPERR04G21000 LPERR02G05790 LPERR11G17060 LPERR10G06000 LPERR09G13720
LPERR04G09050 LPERR07G02330 LPERR02G29670 LPERR11G18060 LPERR08G03170 LPERR11G06530 LPERR03G28860 LPERR02G04790 LPERR04G23460 LPERR03G02470 LPERR08G20390 LPERR03G31650 LPERR01G38430 LPERR08G18940 LPERR01G16810 LPERR02G27110 LPERR07G10450 LPERR02G05940 EPlLPEG00000001391 LPERR07G04650 LPERR03G01960 LPERR12G09490 LPERR03G06740 LPERR04G07780 LPERR01G39500
LPERR03G10220 LPERR02G28970 LPERR08G05650 LPERR01G27960 LPERR04G03940 LPERR07G05620 LPERR01G17820 LPERR01G04920 LPERR02G10940 LPERR06G20240 LPERR02G10970 LPERR12G04160 LPERR04G03630 LPERR09G03920 LPERR06G18640 LPERR05G18560 LPERR12G13420 LPERR06G17070 LPERR07G10140 LPERR06G17640 LPERR08G00120 LPERR04G04790 LPERR11G16470 LPERR09G06500 LPERR12G02210
LPERR11G05230 LPERR02G01670 LPERR02G31340 LPERR09G08670 LPERR10G11260 LPERR03G19080 LPERR04G10550 LPERR03G11570 LPERR03G02760 LPERR07G00820 LPERR02G20620 LPERR08G13020 LPERR04G19840 LPERR02G27840 LPERR07G13590 LPERR07G16600 LPERR01G12840 LPERR08G17240 LPERR01G35640 LPERR11G04840 LPERR09G07880 LPERR03G30470 LPERR08G02450 LPERR05G01450 LPERR12G10330
LPERR06G09020 LPERR06G18720 LPERR05G23670 LPERR06G21060 LPERR09G01350 LPERR02G19110 LPERR02G17410 LPERR09G07420 LPERR05G16580 LPERR12G16170 LPERR11G02510 LPERR05G00590 LPERR04G04630 LPERR06G04680 LPERR07G06810 LPERR03G01130 LPERR12G11000 LPERR04G21420 LPERR08G05720 LPERR12G03640 LPERR06G09080 LPERR09G05560 LPERR07G06120 LPERR02G16750 LPERR05G18290
LPERR12G13830 LPERR01G08580 LPERR10G14720 LPERR09G11420 LPERR01G09480 LPERR09G14470 LPERR07G06160 LPERR05G00650 LPERR01G36790 LPERR06G13450 LPERR03G15150 LPERR11G04120 LPERR12G04770 LPERR03G20400 LPERR11G05600 LPERR09G12780 LPERR01G15430 LPERR03G18180 LPERR01G32260 LPERR10G11920 LPERR05G08840 LPERR09G02900 LPERR07G10470 LPERR02G21800 LPERR09G04380
LPERR05G13390 LPERR07G18170 LPERR02G25740 LPERR10G11610 LPERR09G14560 LPERR12G00480 LPERR08G09020 LPERR01G31270 LPERR11G13110 LPERR03G21220 LPERR08G01740 LPERR04G02790 LPERR03G25480 LPERR05G23570 LPERR11G02500 LPERR02G16940 LPERR09G11360 LPERR08G04960 LPERR02G31940 LPERR08G13310 LPERR04G23990 LPERR03G25980 LPERR10G13140 LPERR08G19380 LPERR03G31740
LPERR11G14610 LPERR08G04370 LPERR03G05970 LPERR05G18880 LPERR09G00940 LPERR06G12570 LPERR02G16700 LPERR04G06770 LPERR02G07710 LPERR11G08240 LPERR03G14170 LPERR09G07550 LPERR02G06360 LPERR02G06610 LPERR03G26270 LPERR03G18270 LPERR01G06290 LPERR07G04830 LPERR03G16280 LPERR02G12610 LPERR09G07370 LPERR10G11750 LPERR02G00130 LPERR06G22260 LPERR01G38860
LPERR06G23110 LPERR01G24810 LPERR01G39510 LPERR02G19630 LPERR06G05710 LPERR03G34560 LPERR10G09280 LPERR09G10150 LPERR12G13010 LPERR10G10620 LPERR03G27790 LPERR01G07640 LPERR08G15990 LPERR08G09740 LPERR02G25910 LPERR05G20590 LPERR04G04650 LPERR05G20530 LPERR07G00830 LPERR09G12080 LPERR10G11180 LPERR12G02320 LPERR11G15630 LPERR06G07360 LPERR05G08830
LPERR08G10950 LPERR03G15390 LPERR02G10800 LPERR04G02950 LPERR08G02980 LPERR03G10640 LPERR05G12610 LPERR12G03140 LPERR06G06200 LPERR01G38870 LPERR01G19590 LPERR10G01050 LPERR06G01560 LPERR02G17760 LPERR06G21790 EPlLPEG00000001367 LPERR02G02350 LPERR09G15020 LPERR02G06780 LPERR11G19110 LPERR08G17660 LPERR11G15270 LPERR01G25390 LPERR05G09510 LPERR03G05370
LPERR01G07830 LPERR03G13210 LPERR05G08150 LPERR12G03130 LPERR04G09980 LPERR03G35140 LPERR12G05400 LPERR07G11050 LPERR08G00550 LPERR04G10780 LPERR08G10170 LPERR01G01370 LPERR11G08870 LPERR09G02880 LPERR11G09950 LPERR10G08880 LPERR08G13700 LPERR03G21540 LPERR12G07090 LPERR02G18620 LPERR08G12840 LPERR06G23620 LPERR04G05000 LPERR01G22540 LPERR11G05440
LPERR11G05210 LPERR03G24790 LPERR12G06380 LPERR03G24130 LPERR01G00070 LPERR05G07900 LPERR08G04250 LPERR08G18140 LPERR02G10650 LPERR12G04930 LPERR11G03630 LPERR10G01780 LPERR05G12670 LPERR04G22210 LPERR05G01940 LPERR06G17180 LPERR11G12700 LPERR08G19270 LPERR08G18800 LPERR03G01450 LPERR01G32190 LPERR10G02280 LPERR09G13910 LPERR03G29150 LPERR01G35110
LPERR01G07020 LPERR02G13900 LPERR03G31180 LPERR07G20560 LPERR03G00420 LPERR04G18750 LPERR01G37470 LPERR04G25150 LPERR03G32770 LPERR07G18850 LPERR03G17300 LPERR07G17040 LPERR01G00420 LPERR03G15250 LPERR12G11530 LPERR02G27750 LPERR03G25210 LPERR03G12330 LPERR08G20340 LPERR07G06720 LPERR06G16300 LPERR02G06070 LPERR01G17310 LPERR07G09040 LPERR03G27450
LPERR01G39000 LPERR12G08920 LPERR12G11760 LPERR08G19300 LPERR06G19380 LPERR01G35870 LPERR09G04400 LPERR08G05070 LPERR12G05830 LPERR03G15130 EPlLPEG00000001354 LPERR03G12560 LPERR01G11880 LPERR06G10480 LPERR05G08140 LPERR04G07140 LPERR04G15870 LPERR03G29300 LPERR07G09440 LPERR01G14030 LPERR07G20790 LPERR10G03840 LPERR10G13450 LPERR02G29900 LPERR08G03640
LPERR07G19010 LPERR05G10010 LPERR08G16220 LPERR01G10260 LPERR11G20080 LPERR11G06270 LPERR11G11750 LPERR03G11290 LPERR02G06380 LPERR09G06000 LPERR03G26950 LPERR09G03530 LPERR08G09610 LPERR07G13210 LPERR02G10230 LPERR08G19180 LPERR07G11360 LPERR03G00050 LPERR04G17080 LPERR07G23800 LPERR05G23720 LPERR04G18610 LPERR01G12040 LPERR08G19590 LPERR01G10310
LPERR04G05410 LPERR12G13900 LPERR04G21050 LPERR07G02810 LPERR02G11060 LPERR07G06780 LPERR07G07090 LPERR02G04540 LPERR02G25590 LPERR01G07210 LPERR01G00340 LPERR04G14580 LPERR08G03000 LPERR06G10220 LPERR09G05730 LPERR05G17680 LPERR12G13860 LPERR06G07120 LPERR04G10740 LPERR06G02990 LPERR01G23270 LPERR08G16540 MED11 LPERR05G14950 LPERR10G00800
LPERR08G02790 LPERR11G07160 LPERR06G07880 LPERR01G04130 LPERR07G21080 LPERR01G13260 LPERR01G40160 LPERR01G38820 LPERR09G07240 LPERR09G05190 LPERR09G01710 LPERR03G34080 LPERR10G12700 LPERR07G22220 LPERR04G09790 LPERR12G10790 LPERR01G08710 LPERR02G01620 LPERR03G17200 LPERR07G08580 LPERR03G28830 LPERR04G18430 LPERR08G15220 LPERR06G00150 LPERR02G08770
LPERR05G15370 LPERR07G23640 LPERR05G00450 LPERR03G33580 LPERR05G09130 LPERR03G06260 LPERR04G22870 LPERR10G03310 LPERR01G05310 LPERR06G23550 LPERR11G16840 LPERR02G19560 LPERR10G05100 LPERR03G06300 LPERR10G07960 LPERR02G02300 LPERR07G02090 LPERR04G20520 LPERR03G03140 LPERR09G15670 LPERR04G00870 LPERR02G05530 LPERR06G23220 LPERR02G08260 LPERR11G07110
LPERR01G30200 LPERR08G15840 LPERR12G15480 LPERR01G17740 LPERR03G27370 LPERR11G13090 LPERR07G02160 LPERR11G06070 LPERR10G08200 LPERR11G05770 LPERR11G12220 LPERR11G16990 LPERR07G22100 LPERR01G04230 LPERR07G11430 LPERR06G05490 LPERR02G23400 LPERR02G24650 LPERR06G17800 LPERR07G15210 LPERR02G05010 LPERR09G10690 LPERR10G00060 LPERR08G12210 LPERR06G03410
LPERR09G05870 LPERR05G17520 LPERR01G08680 LPERR01G26010 LPERR10G06040 LPERR02G07700 LPERR12G08760 LPERR04G01510 LPERR06G18940 LPERR09G00620 LPERR04G17510 LPERR09G08660 LPERR01G09170 LPERR03G00240 LPERR08G18310 LPERR11G19010 LPERR02G16800 LPERR05G07220 LPERR05G16100 LPERR08G19420 LPERR12G12390 LPERR01G04310 LPERR08G01500 LPERR10G10930 LPERR01G32520
LPERR06G17300 LPERR10G10250 LPERR09G09540 LPERR11G16870 LPERR07G22130 LPERR07G03480 LPERR05G09500 LPERR03G30200 LPERR04G01350 LPERR04G02180 LPERR08G06960 LPERR06G04220 LPERR01G14580 LPERR04G10160 LPERR12G05650 LPERR02G06180 LPERR03G12080 LPERR01G33840 LPERR03G31090 LPERR09G05500 LPERR01G23280 LPERR07G17030 LPERR05G03690 LPERR01G22680 LPERR02G17030
LPERR10G02310 LPERR08G01940 LPERR02G11490 LPERR06G00220 LPERR11G15350 LPERR01G38380 LPERR01G30180 LPERR08G10280 LPERR02G25060 LPERR03G30720 LPERR07G05490 LPERR12G16940 LPERR12G15330 EPlLPEG00000001488 LPERR01G17940 EPlLPEG00000001252 LPERR07G02360 LPERR06G08030 LPERR11G09430 LPERR08G06920 LPERR12G04380 LPERR12G12720 LPERR03G23660 LPERR11G01760 LPERR03G33810
LPERR01G17420 LPERR09G15530 LPERR03G01290 LPERR12G13700 LPERR07G20440 LPERR01G27040 LPERR04G07100 LPERR01G10280 LPERR11G03920 LPERR07G13760 LPERR10G04640 LPERR06G23610 LPERR06G15470 LPERR01G22130 LPERR08G20610 LPERR03G14210 LPERR01G06000 LPERR01G00840 LPERR06G01490 LPERR01G34310 LPERR11G07920 LPERR12G11180 LPERR01G14140 LPERR04G08940 LPERR03G28100
LPERR01G05940 LPERR03G32060 LPERR03G00730 LPERR12G00820 LPERR12G15240 LPERR02G09210 LPERR03G25090 LPERR05G05860 LPERR10G13540 LPERR02G05800 LPERR02G24300 LPERR04G01680 LPERR10G01410 LPERR03G08330 LPERR05G17870 LPERR07G16310 LPERR01G03200 LPERR07G18880 LPERR07G12160 LPERR10G08590 LPERR10G10870 LPERR07G07270 LPERR01G08830 LPERR11G02880 LPERR03G27290
LPERR10G12760 LPERR10G13260 LPERR12G13780 LPERR07G09260 LPERR11G13580 LPERR12G06750 LPERR07G06560 LPERR02G01810 LPERR01G04620 LPERR03G03050 LPERR11G20420 LPERR08G15890 LPERR01G35820 LPERR06G00730 LPERR05G17030 LPERR06G00010 LPERR03G13090 LPERR07G09120 LPERR05G04550 LPERR08G14650 LPERR03G13920 LPERR06G09140 LPERR11G02910 LPERR01G36770 LPERR06G22850
LPERR01G30530 LPERR03G00860 LPERR10G14800 LPERR04G11900 LPERR09G05900 LPERR06G18420 LPERR08G03740 LPERR01G34660 LPERR11G11700 LPERR01G37190 LPERR04G26120 LPERR07G13010 LPERR01G21310 LPERR07G23340 LPERR02G15510 LPERR06G11050 LPERR03G01900 LPERR04G09930 LPERR01G37360 LPERR08G06520 LPERR08G04470 LPERR03G27640 LPERR03G25220 LPERR03G17920 LPERR07G12720
LPERR03G23970 LPERR11G01920 LPERR07G21570 LPERR08G15370 LPERR03G07010 LPERR06G09320 LPERR11G00480 LPERR01G09680 LPERR11G17320 LPERR01G09360 LPERR02G13680 LPERR02G17650 LPERR02G10210 LPERR11G14910 LPERR12G06260 LPERR01G02560 LPERR09G14570 LPERR01G02970 LPERR06G06170 LPERR06G13190 EPlLPEG00000001417 LPERR12G12930 LPERR07G03060 LPERR01G35220 LPERR03G33260
LPERR11G04230 LPERR04G25700 LPERR03G04440 LPERR06G11590 LPERR12G00260 LPERR08G12620 LPERR09G10790 LPERR10G09180 LPERR03G31170 LPERR03G06450 LPERR01G32660 LPERR07G21690 LPERR07G24260 LPERR01G07870 LPERR05G10490 LPERR11G14660 LPERR03G03620 LPERR11G04110 LPERR02G25610 LPERR07G19120 LPERR03G14750 LPERR05G13080 LPERR06G01160 LPERR01G16530 LPERR04G07170
LPERR04G00920 LPERR10G15250 LPERR12G02370 LPERR05G23910 LPERR04G20530 LPERR09G06370 LPERR02G16350 LPERR07G19920 LPERR02G15330 LPERR06G06870 LPERR01G32100 LPERR08G07740 LPERR01G23380 LPERR04G09010 LPERR02G24530 LPERR03G28380 LPERR04G00120 LPERR07G15310 LPERR09G00790 LPERR06G09260 LPERR08G02710 LPERR03G04110 LPERR10G10010 LPERR12G08990 LPERR06G03890
LPERR04G02630 LPERR09G13050 LPERR07G07750 LPERR09G11680 LPERR03G17420 LPERR03G06500 LPERR04G23510 LPERR01G36860 LPERR04G14390 LPERR07G09180 LPERR01G02060 LPERR01G01690 LPERR05G03360 LPERR11G06040 LPERR03G33250 LPERR07G06190 LPERR09G08680 LPERR08G18070 LPERR06G19200 LPERR03G17770 LPERR05G04460 LPERR06G00280 LPERR01G22360 LPERR07G05520 LPERR07G08570
LPERR08G12580 LPERR01G13280 LPERR04G24480 LPERR06G22290 LPERR04G01190 LPERR11G09310 LPERR03G28910 LPERR08G19460 LPERR08G19470 LPERR05G18130 LPERR03G34750 LPERR07G06760 LPERR07G02750 LPERR06G17310 LPERR02G17620 LPERR02G31580 LPERR09G13630 LPERR03G20330 LPERR08G16560 LPERR01G38960 LPERR11G07270 LPERR02G09180 LPERR12G09200 LPERR12G14670 EPlLPEG00000001596
LPERR04G22940 LPERR08G12690 LPERR01G20680 LPERR07G14990 LPERR02G23030 LPERR11G17310 LPERR08G19340 LPERR04G25290 LPERR05G09410 LPERR03G03940 LPERR04G06220 LPERR03G24070 LPERR08G14000 LPERR07G03890 LPERR03G15000 LPERR07G02840 LPERR02G04120 LPERR12G06310 LPERR02G15300 LPERR09G10100 LPERR04G10830 LPERR02G27690 LPERR10G11330 LPERR02G28850 LPERR11G06450
LPERR09G15580 LPERR04G25730 LPERR08G08800 LPERR06G02410 LPERR02G00150 LPERR01G17960 LPERR09G10500 LPERR02G00160 LPERR12G06760 LPERR05G06540 LPERR10G14330 LPERR02G00690 LPERR11G04240 LPERR06G02870 LPERR03G01580 LPERR03G33930 LPERR11G12370 LPERR05G19370 LPERR06G04530 LPERR03G11140 LPERR01G28340 LPERR05G05450 LPERR03G23200 EPlLPEG00000001598 LPERR03G22400
LPERR02G29410 LPERR10G07730 LPERR04G13540 LPERR03G01620 LPERR04G22890 LPERR11G04730 LPERR11G05950 LPERR09G00100 LPERR11G03480 LPERR06G20790 LPERR11G03550 LPERR12G00930 LPERR06G19510 LPERR12G13520 LPERR03G27060 LPERR12G05560 LPERR02G19160 LPERR07G10040 LPERR12G10160 LPERR08G10480 LPERR05G09710 LPERR06G11660 LPERR07G13610 LPERR03G31290 LPERR06G12400
LPERR01G37020 LPERR05G09080 LPERR05G04070 LPERR02G02480 LPERR01G33140 LPERR02G14470 LPERR10G09330 LPERR11G09410 LPERR06G08160 LPERR07G05680 LPERR08G04740 LPERR10G00180 LPERR09G08160 LPERR03G34500 LPERR05G19150 LPERR07G02200 LPERR03G30760 LPERR04G12540 LPERR02G28820 LPERR02G00280 LPERR02G23040 LPERR03G07380 LPERR08G13860 LPERR12G14080 LPERR05G10580
LPERR01G31260 LPERR07G21860 LPERR12G16880 LPERR01G39040 LPERR01G04970 LPERR01G35240 LPERR02G00060 LPERR02G24370 LPERR01G37690 LPERR12G09260 LPERR06G17530 LPERR05G10920 LPERR12G07380 LPERR01G38580 LPERR10G12900 LPERR11G10020 LPERR07G23740 LPERR02G27150 LPERR06G03060 LPERR05G18440 LPERR03G00870 LPERR05G23030 LPERR04G11210 LPERR03G12950 LPERR08G18400
LPERR03G24480 LPERR07G20850 LPERR03G16530 LPERR08G02340 LPERR04G04740 LPERR06G05630 LPERR02G28710 LPERR06G23260 LPERR08G08310 LPERR07G12250 EPlLPEG00000001573 LPERR04G26350 LPERR07G21910 LPERR01G21070 LPERR07G20570 LPERR01G39320 LPERR11G00190 LPERR09G08630 LPERR07G17110 LPERR05G02490 LPERR05G10750 LPERR10G10890 LPERR07G18720 LPERR04G23190 LPERR02G02290
LPERR07G21230 LPERR02G00460 EPlLPEG00000001352 LPERR10G08430 LPERR12G13580 LPERR03G32940 LPERR07G06640 LPERR05G21860 LPERR06G16390 LPERR04G02270 LPERR10G12990 LPERR04G06780 LPERR11G08560 LPERR01G02710 LPERR11G13010 LPERR04G09950 LPERR05G15460 LPERR02G30110 LPERR05G01370 LPERR05G05850 LPERR06G05540 LPERR07G23700 LPERR03G32830 LPERR12G06270 LPERR09G15310
LPERR10G14380 LPERR09G13340 LPERR04G10170 LPERR09G15060 LPERR03G30320 LPERR06G11410 LPERR06G15240 LPERR01G00700 LPERR01G16820 EPlLPEG00000001330 LPERR03G21660 LPERR01G12180 LPERR03G30590 LPERR03G31030 LPERR09G10670 LPERR07G11490 LPERR07G22200 LPERR08G03490 LPERR03G27920 LPERR08G10910 LPERR02G27310 LPERR02G31860 LPERR08G02320 LPERR07G03440 LPERR01G04550
LPERR12G08610 LPERR06G20020 LPERR03G21370 LPERR11G07880 LPERR05G06590 LPERR09G08870 LPERR09G02220 EPlLPEG00000001365 LPERR06G06040 LPERR11G13400 LPERR10G11770 LPERR05G05760 LPERR04G25550 LPERR02G01270 LPERR05G20040 LPERR05G22940 LPERR03G01560 LPERR02G15090 LPERR10G14460 LPERR01G35700 LPERR07G18360 LPERR03G02350 EPlLPEG00000001420 LPERR11G19040 LPERR02G08940
LPERR12G12480 LPERR01G22060 LPERR05G03750 LPERR04G16720 LPERR07G23310 LPERR03G08930 LPERR06G15010 LPERR04G06350 LPERR11G13610 LPERR05G20330 LPERR03G25880 LPERR04G10990 LPERR11G05890 LPERR10G09810 LPERR11G00680 LPERR11G03100 LPERR07G01120 LPERR02G23440 LPERR05G04710 LPERR04G20980 LPERR03G19260 LPERR01G16640 LPERR11G10750 LPERR03G18890 LPERR02G31440
LPERR02G27960 LPERR03G32160 LSM5 LPERR03G13790 LPERR02G15100 LPERR01G11460 LPERR07G04370 LPERR04G03000 LPERR05G05380 LPERR12G09270 LPERR10G03270 LPERR12G10010 LPERR07G13180 LPERR04G08680 LPERR02G30270 LPERR05G03810 LPERR10G03620 LPERR01G28460 LPERR03G33440 LPERR01G05680 LPERR01G33970 LPERR06G04250 LPERR03G00510 LPERR04G23060 LPERR08G05080
LPERR05G11630 LPERR07G15680 LPERR05G19270 LPERR06G21740 LPERR05G01050 EPlLPEG00000000258 LPERR11G11670 LPERR02G14250 LPERR04G06580 LPERR03G25130 LPERR08G13060 LPERR01G21720 LPERR04G21470 LPERR06G10630 LPERR03G00490 LPERR12G00880 LPERR05G10380 LPERR07G13890 LPERR09G05990 LPERR05G21160 LPERR04G05070 LPERR08G01460 LPERR05G04850 LPERR01G04860 LPERR09G06820
LPERR08G01320 LPERR01G29600 LPERR04G16650 LPERR11G17420 LPERR03G26260 LPERR02G06930 LPERR03G22330 LPERR08G16860 LPERR07G21170 LPERR02G25370 LPERR01G17490 LPERR03G17170 LPERR06G23430 LPERR03G14890 LPERR11G01500 LPERR07G00950 LPERR07G03810 EPlLPEG00000000663 LPERR04G20610 LPERR01G34080 LPERR04G23790 LPERR03G16780 LPERR01G33170 LPERR04G02200 LPERR12G16010
LPERR06G21220 LPERR07G14920 LPERR05G21150 LPERR08G13340 LPERR06G07130 LPERR10G00130 LPERR01G01840 LPERR03G17590 LPERR09G11470 LPERR03G31470 LPERR10G03320 LPERR01G19100 LPERR10G08410 LPERR02G18440 LPERR02G12080 LPERR07G13830 LPERR04G21550 LPERR01G08350 LPERR08G03950 LPERR02G13050 LPERR01G25170 LPERR03G23810 LPERR07G02600 LPERR09G05780 LPERR02G31210
LPERR01G30350 LPERR06G07700 LPERR08G12310 LPERR11G05150 LPERR08G14040 LPERR04G21990 LPERR07G09850 LPERR04G12860 LPERR02G23910 LPERR01G10800 LPERR10G08060 LPERR07G23710 LPERR08G01920 LPERR07G06230 LPERR02G27590 LPERR03G03500 LPERR02G01570 LPERR09G15900 LPERR08G06060 LPERR02G14180 LPERR06G07900 LPERR10G12060 LPERR05G17500 LPERR09G14670 LPERR03G08250
LPERR10G04800 LPERR06G17770 LPERR05G06100 LPERR11G03390 LPERR01G04780 LPERR08G12160 LPERR07G06870 LPERR06G02420 LPERR06G13710 LPERR07G06680 LPERR04G23950 LPERR06G03460 LPERR03G26870 LPERR03G24290 LPERR12G04170 LPERR08G20300 LPERR12G06920 LPERR12G15440 LPERR11G14800 LPERR01G05620 LPERR03G31620 LPERR11G09380 LPERR09G01510 LPERR06G16470 LPERR08G06590
LPERR07G15320 LPERR05G17490 LPERR03G04370 LPERR12G04060 LPERR10G15690 LPERR05G10240 LPERR02G02280 LPERR01G22760 LPERR03G21280 LPERR01G05350 LPERR09G02750 LPERR09G07410 LPERR06G23380 LPERR03G21300 LPERR01G12460 LPERR12G00840 LPERR01G38310 LPERR12G01490 LPERR09G04370 LPERR08G13210 LPERR02G11180 LPERR06G23510 LPERR02G16790 LPERR09G01080 LPERR05G02730
LPERR01G27190 LPERR01G07080 LPERR10G14750 LPERR07G09170 LPERR03G02260 LPERR08G17030 LPERR08G03180 LPERR01G06370 LPERR06G03320 LPERR08G01670 LPERR02G01500 LPERR07G16550 LPERR04G07210 LPERR03G14380 LPERR03G31450 LPERR07G19570 LPERR03G14410 LPERR02G16710 LPERR06G00320 LPERR01G20540 LPERR09G06880 LPERR02G24380 LPERR12G07580 LPERR08G15970 LPERR02G16600
LPERR06G21770 LPERR08G15410 LPERR06G06940 LPERR03G11130 LPERR10G11060 LPERR10G03110 LPERR09G03590 LPERR02G01060 LPERR09G05430 LPERR11G20510 LPERR01G22330 LPERR04G22320 LPERR09G05410 LPERR06G06950 LPERR11G16570 LPERR05G23070 LPERR09G09270 LPERR02G00980 LPERR01G15890 LPERR09G07160 LPERR07G08800 LPERR05G08610 LPERR06G05390 LPERR03G30800 LPERR01G14320
LPERR08G08320 LPERR02G02880 LPERR06G04730 LPERR03G07740 LPERR06G09040 LPERR04G00170 EPlLPEG00000001908 LPERR01G21190 LPERR07G19820 LPERR04G14790 LPERR02G24240 LPERR09G13880 LPERR02G05560 LPERR02G31660 LPERR08G12670 LPERR07G11890 LPERR09G04040 LPERR07G06880 LPERR09G08000 LPERR11G12820 LPERR02G17050 LPERR11G02720 LPERR12G16020 LPERR05G10110 LPERR07G09940
LPERR07G23060 LPERR06G03140 LPERR01G02540 LPERR05G08860 EPlLPEG00000000969 LPERR10G05410 LPERR03G02840 LPERR07G12000 LPERR05G14730 LPERR06G15280 LPERR02G15770 LPERR04G24780 LPERR06G02430 LPERR08G16650 LPERR11G10670 LPERR02G22460 LPERR08G18620 LPERR07G10220 LPERR08G11840 LPERR04G11330 LPERR01G29940 LPERR04G16150 LPERR12G16460 LPERR07G20350 LPERR01G31910
LPERR07G04260 LPERR09G16090 EPlLPEG00000001978 LPERR07G04140 LPERR08G04190 LPERR12G07950 LPERR02G04360 LPERR03G34360 LPERR12G04240 LPERR02G12640 LPERR01G06730 LPERR06G04150 LPERR01G23430 LPERR08G12060 LPERR02G28540 LPERR05G00030 LPERR06G16980 LPERR02G11770 LPERR06G02480 LPERR03G07810 LPERR02G07750 LPERR04G17180 LPERR08G18770 LPERR11G08510 LPERR01G22590
LPERR05G13540 LPERR03G06090 LPERR11G15550 LPERR05G21460 LPERR02G07960 LPERR03G02650 LPERR04G11730 LPERR06G12500 EPlLPEG00000001984 LPERR12G00430 LPERR06G19160 LPERR01G33050 LPERR01G13810 LPERR03G31590 LPERR06G12700 LPERR11G07830 LPERR02G18780 LPERR06G22000 LPERR09G06200 LPERR09G15680 LPERR12G03430 LPERR03G28400 LPERR10G12500 LPERR11G14890 LPERR04G24730
LPERR07G10070 LPERR01G18320 LPERR01G17160 LPERR04G22450 LPERR07G01730 LPERR11G14770 LPERR06G15460 LPERR01G21740 LPERR01G19240 LPERR04G14100 LPERR01G01520 LPERR12G08940 LPERR05G05530 LPERR07G18550 LPERR05G00800 LPERR03G03130 LPERR02G29070 LPERR07G00540 LPERR03G02000 LPERR01G30740 LPERR07G07470 LPERR01G34970 LPERR03G30160 LPERR02G08250 LPERR09G14530
LPERR06G09280 LPERR04G08650 LPERR07G01800 LPERR02G14590 LPERR07G24020 LPERR08G10770 LPERR02G06990 LPERR06G15380 LPERR08G04450 LPERR03G17080 LPERR01G08150 LPERR04G16640 LPERR08G18860 LPERR07G13680 LPERR11G16190 LPERR06G20230 LPERR03G28350 LPERR03G08450 LPERR11G20150 LPERR03G03710 LPERR03G30700 LPERR09G14980 LPERR03G25390 LPERR04G04800 LPERR11G06920
LPERR06G08810 LPERR06G22450 LPERR11G05240 LPERR07G07430 LPERR03G01180 LPERR08G05030 LPERR02G19460 LPERR08G02780 LPERR06G02860 LPERR04G23340 LPERR02G21050 LPERR12G14350 LPERR11G14740 LPERR01G19260 LPERR07G05810 LPERR03G17290 LPERR02G01020 LPERR07G04900 LPERR02G09950 LPERR01G20550 LPERR02G27680 LPERR12G14650 LPERR06G20110 LPERR02G13190 LPERR12G15070
LPERR05G19450 LPERR02G30610 LPERR04G01380 LPERR09G13060 LPERR02G04400 LPERR12G09170 LPERR07G02920 LPERR09G05150 LPERR07G12440 LPERR01G14270 LPERR08G08910 LPERR01G35790 LPERR07G01580 LPERR01G30940 LPERR01G00390 LPERR07G05960 LPERR01G21460 LPERR02G19300 LPERR01G10560 LPERR01G38660 LPERR02G15560 LPERR08G10840 LPERR03G31660 LPERR01G35160 LPERR05G03420
LPERR07G09680 LPERR02G10690 LPERR05G02100 LPERR03G24570 LPERR01G39190 LPERR06G05670 LPERR01G27060 LPERR02G23320 LPERR01G39170 LPERR03G06770 LPERR05G23110 LPERR09G11970 LPERR07G00720 LPERR02G29820 LPERR02G05210 LPERR09G15320 LPERR07G00370 LPERR06G11280 LPERR10G00780 LPERR11G06150 LPERR05G18070 LPERR10G07180 LPERR07G12370 LPERR01G05130 LPERR07G06750
LPERR11G14930 LPERR01G20700 LPERR04G02590 LPERR07G05980 LPERR09G15260 LPERR05G06460 LPERR02G15820 LPERR06G10210 LPERR07G19340 LPERR05G00520 LPERR07G24200 EPlLPEG00000000033 LPERR12G12450 LPERR06G18690 LPERR07G16590 LPERR07G13170 LPERR02G12910 LPERR06G12550 LPERR07G12130 LPERR02G10290 LPERR02G06830 LPERR01G38950 LPERR02G09870 LPERR01G15390 LPERR05G00710
LPERR06G11610 LPERR01G01740 LPERR01G16800 LPERR02G16970 LPERR08G11000 LPERR05G08430 EPlLPEG00000000044 LPERR04G10280 LPERR02G11460 LPERR03G15730 LPERR11G16940 LPERR06G11810 LPERR02G04330 LPERR07G22970 EPlLPEG00000001249 LPERR05G04220 LPERR03G17840 LPERR01G10380 LPERR06G01280 LPERR06G13320 LPERR07G23990 LPERR10G09570 LPERR04G26160 LPERR08G07470 LPERR05G04400
LPERR07G14410 LPERR09G15940 LPERR01G15280 LPERR01G25580 LPERR12G10940 LPERR11G00920 LPERR03G31910 LPERR01G29390 EPlLPEG00000001326 LPERR02G27580 LPERR01G09780 LPERR01G35560 LPERR05G11030 LPERR06G20360 GATB LPERR03G20700 LPERR04G24980 LPERR04G24930 LPERR07G22010 LPERR08G06120 LPERR05G00900 LPERR07G11440 LPERR01G00050 LPERR01G11790 LPERR06G08340
LPERR05G22970 LPERR07G18240 LPERR05G03950 LPERR05G23680 LPERR10G14870 LPERR07G24030 LPERR09G06080 LPERR02G26410 LPERR07G20940 LPERR09G08580 LPERR03G30230 LPERR12G02950 LPERR06G08070 LPERR08G12360 LPERR03G24390 LPERR06G18600 LPERR05G14540 LPERR11G06850 LPERR04G07380 LPERR01G33230 LPERR07G02790 LPERR08G13830 LPERR05G14580 LPERR03G33470 LPERR08G01290
EPlLPEG00000001875 LPERR03G31730 LPERR08G02360 LPERR01G20660 LPERR01G12590 LPERR05G04790 LPERR10G06500 LPERR03G30990 LPERR03G31520 LPERR02G00260 LPERR01G05770 LPERR01G14700 LPERR06G07490 LPERR10G04150 LPERR01G35880 LPERR03G29800 LPERR10G14950 LPERR01G11080 LPERR11G19960 LPERR11G17850 LPERR12G10370 LPERR08G06110 LPERR12G14320 LPERR09G12980 LPERR01G20600
LPERR01G37440 LPERR06G03920 LPERR07G23930 LPERR02G27720 LPERR01G04830 LPERR02G10910 LPERR09G09480 LPERR06G18270 LPERR04G06340 LPERR01G26920 LPERR04G03910 LPERR01G39550 LPERR07G12220 LPERR04G05060 LPERR11G03190 LPERR02G11360 LPERR04G14900 LPERR03G14920 LPERR01G10350 LPERR05G23330 LPERR01G32600 LPERR04G10810 LPERR11G06300 LPERR03G12130 LPERR08G04690
LPERR03G17980 LPERR05G03280 LPERR02G24550 LPERR08G01060 LPERR07G04120 LPERR11G06240 LPERR04G25810 LPERR03G01490 LPERR01G31750 LPERR03G23910 LPERR04G13530 LPERR01G07690 LPERR05G16460 LPERR10G00830 LPERR03G32120 LPERR03G32130 LPERR07G12850 LPERR01G10070 LPERR06G02160 LPERR08G10730 LPERR06G10640 LPERR05G18240 LPERR03G26230 LPERR05G19090 LPERR03G08300
LPERR10G07850 LPERR01G00410 LPERR12G04880 LPERR02G22190 LPERR12G06470 LPERR10G09780 LPERR03G06180 LPERR07G00390 LPERR08G03310 LPERR01G19450 LPERR10G13610 LPERR07G14730 LPERR01G18760 LPERR03G31060 LPERR02G09900 LPERR11G11080 LPERR10G14290 LPERR04G16910 LPERR04G24330 LPERR06G23690 LPERR02G28690 LPERR03G10920 LPERR03G04550 LPERR02G05580 LPERR05G02220
LPERR01G07350 LPERR04G19900 LPERR07G20680 LPERR07G08930 LPERR08G15500 LPERR04G07030 LPERR03G17000 LPERR08G14350 LPERR10G09720 LPERR12G11410 LPERR10G12070 LPERR05G06680 LPERR04G22930 LPERR04G23270 LPERR08G06680 LPERR05G01430 LPERR12G13800 LPERR01G10090 LPERR08G20750 LPERR08G08930 LPERR09G01470 LPERR01G15440 LPERR03G32090 LPERR03G35330 LPERR11G11390
LPERR12G15650 LPERR02G30980 LPERR11G15990 LPERR09G11200 LPERR01G02440 LPERR12G11030 LPERR07G07380 LPERR05G18270 EPlLPEG00000001988 LPERR02G19030 LPERR02G12960 LPERR08G12020 LPERR07G10080 LPERR01G38830 LPERR06G05290 LPERR08G15110 LPERR04G03140 LPERR09G01970 LPERR01G36290 LPERR09G02930 LPERR05G05880 LPERR01G15780 LPERR07G07280 LPERR11G17180 LPERR12G14840
LPERR02G18450 LPERR03G35470 LPERR11G14730 LPERR04G10200 LPERR06G03510 LPERR03G12790 LPERR06G21720 LPERR03G10420 LPERR02G26210 LPERR11G00780 LPERR07G01290 LPERR09G14460 LPERR05G13660 LPERR03G05960 LPERR07G15820 LPERR11G06050 LPERR02G04430 LPERR08G07930 LPERR07G11950 LPERR10G07380 LPERR10G15000 LPERR05G08660 LPERR07G00110 LPERR04G26210 LPERR07G24000
LPERR12G11430 LPERR09G01640 LPERR05G00250 LPERR08G03480
